One subsystem of EMBL GEMs Halodesulfovibrio aestuarii DSM 10141, a genome-scale metabolic model of Halodesulfovibrio aestuarii DSM 10141: 6 reactions and 1 gene.
The model file names no subsystems; reactions are grouped by the subsystem or pathway that their identifiers have in BiGG, VMH, KEGG or MetaCyc, so a group may be only a fragment of its pathway.

reaction | equation | compartment | EC | gene rule | PMID
3 Hydroxyacyl ACPCoA Transacylase | (R)-3-Hydroxydecanoyl-[acyl-carrier protein] + CoA <=> Acyl carrier protein + (R)-Hydroxydecanoyl-CoA | cytosol | - | - | -
3 Hydroxyacyl ACPCoA Transacylase | (R)-3-Hydroxydodecanoyl-[acyl-carrier protein] + CoA <=> Acyl carrier protein + (R)-3-Hydroxydodecanoyl-CoA | cytosol | - | - | -
3 Hydroxyacyl ACPCoA Transacylase | (R)-3-Hydroxyhexanoyl-[acyl-carrier protein] + CoA <=> Acyl carrier protein + (R)-Hydroxyhexanoyl-CoA | cytosol | - | - | -
3R  3 Hydroxyacyl CoANADP oxidoreductase | 3-Oxohexanoyl-CoA + H+ + NADPH <=> NADP+ + (R)-Hydroxyhexanoyl-CoA | cytosol | 1.1.1.36 | WP_034604079.1 | -
R  Hydroxyacyl CoANADP oxidoreductase | 3-Oxododecanoyl-CoA + H+ + NADPH <=> NADP+ + (R)-3-Hydroxydodecanoyl-CoA | cytosol | - | WP_034604079.1 | -
3R  3 Hydroxyacyl CoANADP oxidoreductase | 3-Oxodecanoyl-CoA + H+ + NADPH <=> NADP+ + (R)-Hydroxydecanoyl-CoA | cytosol | 1.1.1.36 | WP_034604079.1 | -

Subsystem: PHAs Metabolism